Pyrroloquinoline quinone biosynthesis in Xanthomonas oryzae pv. oryzae PXO99A

Class: Cofactor biosynthesis. Proteins placed by automatic annotation (unreviewed entries).

Other members. Genes: pqqB (PXO_01591, A0A0K0GM93)
